A KEGG organism pathway
Organism: Tuber melanosporum (Eukaryotes > Fungi > Ascomycetes > Pezizomycetes)
The steps and any description are KEGG's general ones. This genome's genes are matched to them by orthology.

Reaction sequence 1:
1. Pyruvate => (S)-2-Acetolactate. (S)-2-Acetolactate + CO2 <=> 2 Pyruvate (R00226, EC 2.2.1.6). Catalysed by acetolactate synthase I/II/III large subunit: GSTUM_00009396001; acetolactate synthase I/III small subunit: GSTUM_00003893001.
2. (S)-2-Acetolactate <=> 3-Hydroxy-3-methyl-2-oxobutanoic acid (R05071, EC 1.1.1.86). Catalysed by ketol-acid reductoisomerase: GSTUM_00011835001.
3. 3-Hydroxy-3-methyl-2-oxobutanoic acid <=> (R)-2,3-Dihydroxy-3-methylbutanoate. (R)-2,3-Dihydroxy-3-methylbutanoate + NADP+ <=> 3-Hydroxy-3-methyl-2-oxobutanoic acid + NADPH + H+ (R04440, EC 1.1.1.86). Catalysed by ketol-acid reductoisomerase: GSTUM_00011835001.
* Alternative to steps 2-3: (S)-2-Acetolactate => (R)-2,3-Dihydroxy-3-methylbutanoate. (R)-2,3-Dihydroxy-3-methylbutanoate + NADP+ <=> (S)-2-Acetolactate + NADPH + H+ (R04439, EC 1.1.1.86). Catalysed by ketol-acid reductoisomerase: GSTUM_00011835001.
4. (R)-2,3-Dihydroxy-3-methylbutanoate => 3-Methyl-2-oxobutanoic acid. (R)-2,3-Dihydroxy-3-methylbutanoate <=> 3-Methyl-2-oxobutanoic acid + H2O (R04441, EC 4.2.1.9). Catalysed by dihydroxy-acid dehydratase: GSTUM_00007244001, GSTUM_00010247001.
5. 3-Methyl-2-oxobutanoic acid => L-Valine. L-Valine + 2-Oxoglutarate <=> 3-Methyl-2-oxobutanoic acid + L-Glutamate (R01214, EC 2.6.1.42). Catalysed by branched-chain amino acid aminotransferase: GSTUM_00000969001, GSTUM_00003754001, GSTUM_00011000001.
6. New starting compound: 2-Oxobutanoate => (S)-2-Aceto-2-hydroxybutanoate. Pyruvate + 2-Oxobutanoate <=> (S)-2-Aceto-2-hydroxybutanoate + CO2 (R08648, EC 2.2.1.6). Catalysed by acetolactate synthase I/II/III large subunit: GSTUM_00009396001; acetolactate synthase I/III small subunit: GSTUM_00003893001.
7. (S)-2-Aceto-2-hydroxybutanoate <=> (R)-3-Hydroxy-3-methyl-2-oxopentanoate (R05069, EC 1.1.1.86). Catalysed by ketol-acid reductoisomerase: GSTUM_00011835001.
8. (R)-3-Hydroxy-3-methyl-2-oxopentanoate <=> (R)-2,3-Dihydroxy-3-methylpentanoate. (R)-2,3-Dihydroxy-3-methylpentanoate + NADP+ <=> (R)-3-Hydroxy-3-methyl-2-oxopentanoate + NADPH + H+ (R05068, EC 1.1.1.86). Catalysed by ketol-acid reductoisomerase: GSTUM_00011835001.
9. (R)-2,3-Dihydroxy-3-methylpentanoate => (S)-3-Methyl-2-oxopentanoic acid. (R)-2,3-Dihydroxy-3-methylpentanoate <=> (S)-3-Methyl-2-oxopentanoic acid + H2O (R05070, EC 4.2.1.9). Catalysed by dihydroxy-acid dehydratase: GSTUM_00007244001, GSTUM_00010247001.
10. (S)-3-Methyl-2-oxopentanoic acid => L-Isoleucine. L-Isoleucine + 2-Oxoglutarate <=> (S)-3-Methyl-2-oxopentanoic acid + L-Glutamate (R02199, EC 2.6.1.42). Catalysed by branched-chain amino acid aminotransferase: GSTUM_00000969001, GSTUM_00003754001, GSTUM_00011000001.

Reaction sequence 2:
1. 3-Methyl-2-oxobutanoic acid + Acetyl-CoA => alpha-Isopropylmalate. alpha-Isopropylmalate + CoA <=> Acetyl-CoA + 3-Methyl-2-oxobutanoic acid + H2O (R01213, EC 2.3.3.13). Catalysed by 2-isopropylmalate synthase: GSTUM_00008878001.
2. alpha-Isopropylmalate <=> (2R,3S)-3-Isopropylmalate. alpha-Isopropylmalate <=> 2-Isopropylmaleate + H2O (R03968, EC 4.2.1.33). Catalysed by 3-isopropylmalate dehydratase: GSTUM_00006413001. Then: (2R,3S)-3-Isopropylmalate <=> 2-Isopropylmaleate + H2O (R04001, EC 4.2.1.33). Catalysed by 3-isopropylmalate dehydratase: GSTUM_00006413001.
3. (2R,3S)-3-Isopropylmalate => 4-Methyl-2-oxopentanoate. (2R,3S)-3-Isopropylmalate + NAD+ <=> (2S)-2-Isopropyl-3-oxosuccinate + NADH + H+ (R04426, EC 1.1.1.85). Catalysed by 3-isopropylmalate dehydrogenase: GSTUM_00006378001. Then: 4-Methyl-2-oxopentanoate + CO2 <=> (2S)-2-Isopropyl-3-oxosuccinate (R01652). Non-enzymatic.

Further reactions:
* L-Threonine => 2-Oxobutanoate. L-Threonine <=> 2-Oxobutanoate + Ammonia (R00996, EC 4.3.1.19). Catalysed by threonine dehydratase: GSTUM_00003530001, GSTUM_00011834001; L-serine/L-threonine ammonia-lyase: GSTUM_00001513001.
* D-erythro-3-Methylmalate => 2-Oxobutanoate. 2-Oxobutanoate + CO2 + NADH + H+ <=> D-erythro-3-Methylmalate + NAD+ (R00994, EC 1.1.1.85). Catalysed by 3-isopropylmalate dehydrogenase: GSTUM_00006378001.
* L-Leucine <=> 4-Methyl-2-oxopentanoate. L-Leucine + 2-Oxoglutarate <=> 4-Methyl-2-oxopentanoate + L-Glutamate (R01090, EC 2.6.1.42). Catalysed by branched-chain amino acid aminotransferase: GSTUM_00000969001, GSTUM_00003754001, GSTUM_00011000001.

Name of this pathway: Valine, leucine and isoleucine biosynthesis - Tuber melanosporum
KEGG pathway tml00290
Class: Metabolism > Amino acid metabolism

Modules complete in this genome:
* Valine/isoleucine biosynthesis, pyruvate => valine / 2-oxobutanoate => isoleucine (M00019)
* Isoleucine biosynthesis, threonine => 2-oxobutanoate => isoleucine (M00570)
* Leucine biosynthesis, 2-oxoisovalerate => 2-oxoisocaproate (M00432)
